Amino Acid Metabolism in Desulfacinum infernum DSM 9756
Subsystem of EMBL GEMs Desulfacinum infernum DSM 9756, a genome-scale metabolic model of Desulfacinum infernum DSM 9756. It holds 11 reactions and 9 genes.
The model file names no subsystems; reactions are grouped by the subsystem or pathway that their identifiers have in BiGG, VMH, KEGG or MetaCyc, so a group may be only a fragment of its pathway.

reaction | equation | compartment | EC | gene rule | PMID
L-alanine dehydrogenase | L-Alanine + H2O + Nicotinamide adenine dinucleotide → H+ + Nicotinamide adenine dinucleotide - reduced + Ammonium + Pyruvate | cytosol | 1.4.1.1 | WP_073037157.1 or WP_073039878.1 | -
Citramalate synthase | Acetyl-CoA + H2O + Pyruvate → Coenzyme A + H+ + Citramalate | cytosol | - | WP_073035955.1 | -
Citramalate dehydratase | Citramalate ⇌ H2O + Citraconate | cytosol | - | - | -
3-methylmalate hydratase | H2O + Citraconate ⇌ D-erythro-3-Methylmalate | cytosol | 4.2.1.35 | - | -
3-methylmalate dehydrogenase | Nicotinamide adenine dinucleotide + D-erythro-3-Methylmalate → H+ + Nicotinamide adenine dinucleotide - reduced + 2-methyl-3-oxosuccinate | cytosol | 1.1.1 | WP_073039028.1 | -
2-methyl-3-oxosuccinate decarboxylation | H+ + 2-methyl-3-oxosuccinate → 2-Oxobutanoate + CO2 | cytosol | 4.1.1.3 | none (spontaneous) | -
Phenylacetate-CoA ligase (hydroxyphenylacetate) | ATP + Coenzyme A + 4-Hydroxyphenylacetate → AMP + Diphosphate + 4 Hydroxyphenylacetyl CoA C29H42N7O18P3S | cytosol | 6.2.1.- | WP_073036001.1 or WP_073040739.1 or WP_084076515.1 | -
Phenylacetate-CoA ligase (indoleacetate) | ATP + Coenzyme A + Indole 3 acetate → AMP + Diphosphate + S-2-(indol-3-yl)acetyl-CoA | cytosol | - | WP_073036001.1 or WP_073040739.1 or WP_084076515.1 | -
PUTA3 | L-Glutamate 5-semialdehyde + H2O + Nicotinamide adenine dinucleotide → L-Glutamate + 2 H+ + Nicotinamide adenine dinucleotide - reduced | cytosol | 1.2.1.88 | WP_073040272.1 | -
Ornithine transacetylase | N2-Acetyl-L-ornithine + L-Glutamate ⇌ N-Acetyl-L-glutamate + Ornithine | cytosol | 2.3.1.35 | WP_073037615.1 | -
Phosphoserine:homoserine phosphotransferase | L-Homoserine + O-Phospho-L-serine → O-Phospho-L-homoserine + L-Serine | cytosol | - | - | -

Genes: WP_073039028.1, WP_073037157.1, WP_073039878.1, WP_073035955.1, WP_073037615.1, WP_073036001.1, WP_073040739.1, WP_084076515.1, WP_073040272.1